One subsystem of 187982.4 (emmamglass/ProbioticsAndWomensHealth), a genome-scale metabolic model of Amycolatopsis palatopharyngis: 17 reactions and 18 genes.
The model file names no subsystems; reactions are grouped by the subsystem or pathway that their identifiers have in BiGG, VMH, KEGG or MetaCyc, so a group may be only a fragment of its pathway.
Identifiers like aab:A4R43_24790 are KEGG genes, often of other species, which seem to stand in for this genome's matching genes.

reaction | equation | compartment | EC | gene rule | PMID
Dihydroxy-Acid Dehydratase | 2,3-Dihydroxy-3-methylvalerate => 3MOP + H2O | cytosol | 4.2.1.9 | aab:A4R43_24790 or kphy:AOZ06_15630 or mcht:MCHIJ_04030 or aab:A4R43_20010 | -
L-Isoleucine:NAD+ oxidoreductase(deaminating) | L-Isoleucine + H2O + NAD <=> 3MOP + NADH + NH3 + H+ | cytosol | 1.4.1.9 | ase:ACPL_4325 | -
(S)-2-acetolactate pyruvate-lyase (carboxylating) | 2 Pyruvate + H+ => CO2 + (2S)-2-hydroxy-2-methyl-3-oxobutanoate | cytosol | 2.2.1.6, 4.1.3.18 | aab:A4R43_13940 or aab:A4R43_22825 or amyy:YIM_09645 or amyy:YIM_09650 or sacg:FDZ84_27945 | -
(R)-2,3-Dihydroxy-3-methylbutanoate:NADP+ oxidoreductase (isomerizing) | NADPH + H+ + (2S)-2-hydroxy-2-methyl-3-oxobutanoate <=> NADP + (2R)-2,3-dihydroxy-3-methylbutanoate | cytosol | 1.1.1.86 | amq:AMETH_1508 | -
(R)-2,3-Dihydroxy-3-methylbutanoate hydro-lyase | (2R)-2,3-dihydroxy-3-methylbutanoate => H2O + 3-Methyl-2-oxobutanoate | cytosol | 4.2.1.9 | aab:A4R43_24790 or kphy:AOZ06_15630 or mcht:MCHIJ_04030 or aab:A4R43_20010 | -
2-Isopropylmalate Synthase | 3-Methyl-2-oxobutanoate + H2O + Acetyl-CoA => 2-Isopropylmalate + CoA + H+ | cytosol | 2.3.3.13, 4.1.3.12 | pis:Pisl_1808 or amyy:YIM_02030 or pyr:P186_0225 or aori:SD37_09180 | -
Isopropylmalate Isomerase | 2-Isopropylmalate <=> 2-Isopropylmaleate + H2O | cytosol | 4.2.1.33 | amd:AMED_1723 or amyy:YIM_10155 | -
Isopropylmalate Isomerase | 3-Isopropylmalate <=> H2O + 2-Isopropylmaleate | cytosol | 4.2.1.33 | amd:AMED_1723 or amyy:YIM_10155 | -
(S)-2-Acetolactate methylmutase | (2S)-2-hydroxy-2-methyl-3-oxobutanoate <=> 2-Oxo-3-hydroxyisovalerate | cytosol | 1.1.1.86, 5.4.99.3 | amq:AMETH_1508 | -
(R)-2,3-Dihydroxy-3-methylbutanoate:NADP+ oxidoreductase | NADP + 2,3-Dihydroxy-isovalerate <=> NADPH + H+ + 2-Oxo-3-hydroxyisovalerate | cytosol | 1.1.1.86 | amq:AMETH_1508 | -
(2R,3S)-3-isopropylmalate:NAD+ oxidoreductase | 3-Isopropylmalate + NAD <=> 2-isopropyl-3-oxosuccinate + NADH + H+ | cytosol | 1.1.1.85 | aoi:AORI_6225 | -
(R)-2-Methylmalate Hydro-Lyase | D-Citramalate <=> H2O + Citraconate | cytosol | 4.2.1.35 | amd:AMED_1723 or amyy:YIM_10155 | -
2-methylmaleate hydratase | Citraconate + H2O <=> D-erythro-3-Methylmalate | cytosol | - | amd:AMED_1723 or amyy:YIM_10155 | -
(2R,3S)-3-methylmalate:NAD+ oxidoreductase | D-erythro-3-Methylmalate + NAD => NADH + CO2 + 2-Oxobutyrate | cytosol | 1.1.1.85 | aoi:AORI_6225 | -
Acetolactate Synthase | Pyruvate + H+ + 2-Oxobutyrate <=> CO2 + 2-Aceto-2-hydroxybutanoate | cytosol | 2.2.1.6 | aab:A4R43_13940 or aab:A4R43_22825 or amyy:YIM_09645 or amyy:YIM_09650 or sacg:FDZ84_27945 | -
(S)-2-Aceto-2-hydroxybutanoate:NADP+ oxidoreductase (isomerizing) | 2-Aceto-2-hydroxybutanoate <=> (R)-3-Hydroxy-3-methyl-2-oxopentanoate | cytosol | 1.1.1.86, 5.4.99.3 | amq:AMETH_1508 | -
(R)-2,3-Dihydroxy-3-methylpentanoate:NADP+ oxidoreductase | NADP + 2,3-Dihydroxy-3-methylvalerate <=> NADPH + H+ + (R)-3-Hydroxy-3-methyl-2-oxopentanoate | cytosol | 1.1.1.86 | amq:AMETH_1508 | -

Subsystem: Valine, leucine and isoleucine biosynthesis